Organism: Methylophaga muralis. Proteins placed by automatic annotation (unreviewed entries).

Sub-pathway: L-serine from 3-phospho-D-glycerate
Step 2 of 3: phosphoserine transaminase (EC 2.6.1.52). Genes: serC (A9E74_02364, A0A1E3GPL7)
  O-phospho-L-serine + 2-oxoglutarate = 3-phosphooxypyruvate + L-glutamate [RHEA:14329]
  4-(phosphooxy)-L-threonine + 2-oxoglutarate = (R)-3-hydroxy-2-oxo-4-phosphooxybutanoate + L-glutamate [RHEA:16573]
Step 3 of 3: phosphoserine phosphatase (EC 3.1.3.3). Genes: serB (A9E74_01578, A0A1E3GTQ5)
  O-phospho-L-serine + H2O = L-serine + phosphate [RHEA:21208]
  O-phospho-D-serine + H2O = D-serine + phosphate [RHEA:24873]

Pathway: L-serine biosynthesis (amino-acid biosynthesis) in Methylophaga muralis.
